FAD biosynthesis in Pedobacter psychrodurus

Class: Cofactor biosynthesis. Proteins placed by automatic annotation (unreviewed entries).

Sub-pathway: FAD from FMN
Step 1 of 1: FAD synthase (EC 2.7.7.2); riboflavin kinase (EC 2.7.1.26). Genes: EZ456_20430 (A0A4R0PNN2)
  FMN + ATP + H(+) = FAD + diphosphate [RHEA:17237]
  riboflavin + ATP = FMN + ADP + H(+) [RHEA:14357]
